Vesicle trafficking > exocytic trafficking > Exocyst complex > component SEC6
Utricularia gibba, MapMan bin assignment (PLAZA 5.0)

Identifier: 22.5.1.4
Parent bin: Vesicle trafficking > exocytic trafficking > Exocyst complex

Genes assigned to this bin (1):
- unitig_46.g18008
